Organism: Hordeum vulgare
Source: MapMan bin assignment (PLAZA 5.0)

Subgroup 1 (3):
Horvu_MOREX_1H01G609600, Horvu_MOREX_5H01G445600, Horvu_MOREX_7H01G318900

Subgroup 2 (1):
Horvu_MOREX_4H01G411700

Subgroup 3 (1):
Horvu_MOREX_2H01G449200

Subgroup 4 (3):
Horvu_MOREX_2H01G475500, Horvu_MOREX_4H01G459400, Horvu_MOREX_6H01G299500

Subgroup 5 (4):
Horvu_MOREX_1H01G220500, Horvu_MOREX_2H01G359500, Horvu_MOREX_4H01G218400, Horvu_MOREX_5H01G035200

Subgroup 6 (1):
Horvu_MOREX_3H01G292400

Subgroup 7 (4):
Horvu_MOREX_2H01G355800, Horvu_MOREX_3H01G454500, Horvu_MOREX_4H01G216300, Horvu_MOREX_5H01G186300

Subgroup 8 (4):
Horvu_MOREX_5H01G404100, Horvu_MOREX_6H01G277500, Horvu_MOREX_7H01G377400, Horvu_MOREX_7H01G668100

Subgroup 9 (1):
Horvu_MOREX_2H01G710700

Subgroup 10 (1):
Horvu_MOREX_7H01G166000

Subgroup 11 (1):
Horvu_MOREX_2H01G148600

MapMan bin: Protein homeostasis > ubiquitin-proteasome system > ubiquitin-fold protein deconjugation > ubiquitin deconjugation > UBP deubiquitinase activities
Identifier: 19.2.3.1.1
Parent bin: Protein homeostasis > ubiquitin-proteasome system > ubiquitin-fold protein deconjugation > ubiquitin deconjugation
Child terms with annotated genes: Protein homeostasis > ubiquitin-proteasome system > ubiquitin-fold protein deconjugation > ubiquitin deconjugation > UBP deubiquitinase activities > deubiquitinase (UBP1-2) (3); Protein homeostasis > ubiquitin-proteasome system > ubiquitin-fold protein deconjugation > ubiquitin deconjugation > UBP deubiquitinase activities > deubiquitinase (UBP26) (1); Protein homeostasis > ubiquitin-proteasome system > ubiquitin-fold protein deconjugation > ubiquitin deconjugation > UBP deubiquitinase activities > deubiquitinase (UBP27) (1); Protein homeostasis > ubiquitin-proteasome system > ubiquitin-fold protein deconjugation > ubiquitin deconjugation > UBP deubiquitinase activities > deubiquitinase (UBP3-4) (3); Protein homeostasis > ubiquitin-proteasome system > ubiquitin-fold protein deconjugation > ubiquitin deconjugation > UBP deubiquitinase activities > deubiquitinase (UBP5/8-11) (4); Protein homeostasis > ubiquitin-proteasome system > ubiquitin-fold protein deconjugation > ubiquitin deconjugation > UBP deubiquitinase activities > deubiquitinase (UBP6-7) (1); Protein homeostasis > ubiquitin-proteasome system > ubiquitin-fold protein deconjugation > ubiquitin deconjugation > UBP deubiquitinase activities > deubiquitinase (UBP12-13) (4); Protein homeostasis > ubiquitin-proteasome system > ubiquitin-fold protein deconjugation > ubiquitin deconjugation > UBP deubiquitinase activities > deubiquitinase (UBP15-21) (4); Protein homeostasis > ubiquitin-proteasome system > ubiquitin-fold protein deconjugation > ubiquitin deconjugation > UBP deubiquitinase activities > deubiquitinase (UBP22) (1); Protein homeostasis > ubiquitin-proteasome system > ubiquitin-fold protein deconjugation > ubiquitin deconjugation > UBP deubiquitinase activities > deubiquitinase (UBP23) (1); Protein homeostasis > ubiquitin-proteasome system > ubiquitin-fold protein deconjugation > ubiquitin deconjugation > UBP deubiquitinase activities > deubiquitinase (UBP24) (1)
